One subsystem of EMBL GEMs bacterium JKG1, a genome-scale metabolic model of bacterium JKG1: 18 reactions and 12 genes.
The model file names no subsystems; reactions are grouped by the subsystem or pathway that their identifiers have in BiGG, VMH, KEGG or MetaCyc, so a group may be only a fragment of its pathway.

- S-Adenosyl-L-homocysteine + H2O <=> Adenosine + L-Homocysteine in the cytosol. Adenosylhomocysteinase (EC 3.3.1.1), encoded by WP_026370008.1.
- L-Homocysteine + L-Serine => L-Cystathionine + H2O in the cytosol. Cystathionine beta synthase (EC 4.2.1.22), encoded by WP_029215601.1.
- L-Cystathionine + H2O => 2-Oxobutanoate + L-Cysteine + Ammonium in the cytosol. Cystathionine g lyase (EC 4.4.1.1), encoded by WP_026369624.1.
- L-Cysteine + O Acetyl L homoserine => Acetate + L-Cystathionine + H+ in the cytosol. Metb1 (EC 2.5.1.48), encoded by WP_026370854.1.
- L-Cystathionine + H2O => L-Homocysteine + Ammonium + Pyruvate in the cytosol. Cystathionine b-lyase (EC 4.4.1.8), encoded by WP_026369624.1.
- 5-Methyltetrahydrofolate + L-Homocysteine => H+ + L-Methionine + 5,6,7,8-Tetrahydrofolate in the cytosol. Methionine synthase (EC 2.1.1.13), encoded by WP_026369154.1 or WP_081752695.1.
- ATP + H2O + L-Methionine => S-Adenosyl-L-methionine + Phosphate + Diphosphate in the cytosol. Methionine adenosyltransferase (EC 2.5.1.6), encoded by WP_026370006.1.
- H2O + L-Methionine => 2-Oxobutanoate + Ammonium + Methanethiol in the cytosol. Methionine g lyase (EC 4.4.1.11), encoded by WP_026369624.1.
- Hydrogen peroxide + L-Methionine => H2O + L-Methionine Sulfoxide in the cytosol. Methionine oxidation (spontaneous), spontaneous (no gene).
- L-Methionine Sulfoxide + Reduced thioredoxin => H2O + L-Methionine + Oxidized thioredoxin in the cytosol. L-methionine-S-oxide reductase (EC 1.8.4.14), encoded by WP_026369839.1.
- Hydrogen peroxide + L-Methionine => H2O + L-methionine-R-sulfoxide in the cytosol. Methionine oxidation 2 (spontaneous), spontaneous (no gene).
- L-methionine-R-sulfoxide + Reduced thioredoxin => H2O + L-Methionine + Oxidized thioredoxin in the cytosol. L-methionine-R-sulfoxide reductase (EC 1.8.4.14), encoded by WP_026369839.1.
- L-Cysteine + O-Succinyl-L-homoserine => L-Cystathionine + H+ + Succinate in the cytosol. O-succinylhomoserine lyase (L-cysteine) (EC 2.5.1.48), encoded by WP_026369624.1 or WP_026370016.1 or WP_026370854.1 or WP_029214674.1.
- Acetyl-CoA + L-Homoserine <=> CoA + O Acetyl L homoserine in the cytosol. Homoserine O trans acetylase (EC 2.3.1.31), encoded by WP_043097977.1 or WP_081752918.1.
- Hydrogen sulfide + O Acetyl L homoserine => Acetate + H+ + L-Homocysteine in the cytosol. O acetylhomoserine  thiol  lyase (EC 2.5.1.49), encoded by WP_026370854.1 or WP_029214674.1 or WP_081752918.1.
- L-Homoserine + Succinyl-CoA => CoA + O-Succinyl-L-homoserine in the cytosol. Homoserine O-succinyltransferase (EC 2.3.1.46), no gene assigned.
- Hydrogen sulfide + O-Succinyl-L-homoserine => H+ + L-Homocysteine + Succinate in the cytosol. O-succinylhomoserine lyase (H2S) (EC 2.5.1.48), encoded by WP_026369624.1 or WP_026370854.1 or WP_081752918.1.
- H2O + O-Succinyl-L-homoserine => 2-Oxobutanoate + H+ + Ammonium + Succinate in the cytosol. O succinylhomoserine lyase  elimination   reversible (EC 4.2.99.9), encoded by WP_026369624.1 or WP_026370854.1.

Genes: WP_026370008.1, WP_026370854.1, WP_029214674.1, WP_081752918.1, WP_026369624.1, WP_029215601.1, WP_043097977.1, WP_026370006.1, WP_026369154.1, WP_081752695.1, WP_026369839.1, WP_026370016.1

Subsystem: Methionine Metabolism